# Fatty acid elongation - Candida albicans
KEGG pathway cal00062
Organism: Candida albicans (Eukaryotes > Fungi > Ascomycetes > Pichiomycetes)
Projected from a reference pathway through KEGG orthologs, so not all of it need apply to this organism.
Class: Metabolism > Lipid metabolism

[Reactions]
* trans-2,3-Dehydroacyl-CoA => Acyl-CoA. Acyl-CoA + NADP+ <=> trans-2,3-Dehydroacyl-CoA + NADPH + H+ (R07162, EC 1.3.1.38). Catalysed by mitochondrial enoyl-[acyl-carrier protein] reductase / trans-2-enoyl-CoA reductase: MRF1 (CAALFM_C111700CA), ETR1 (CAALFM_C300200CA).
* trans-Hex-2-enoyl-CoA => Hexanoyl-CoA. trans-Hex-2-enoyl-CoA + NADPH + H+ <=> Hexanoyl-CoA + NADP+ (R06985, EC 1.3.1.38). Catalysed by mitochondrial enoyl-[acyl-carrier protein] reductase / trans-2-enoyl-CoA reductase: MRF1, ETR1.
* trans-Oct-2-enoyl-CoA => Octanoyl-CoA. Octanoyl-CoA + NADP+ <=> trans-Oct-2-enoyl-CoA + NADPH + H+ (R03776, EC 1.3.1.38). Catalysed by mitochondrial enoyl-[acyl-carrier protein] reductase / trans-2-enoyl-CoA reductase: MRF1, ETR1.
* trans-Dec-2-enoyl-CoA => Decanoyl-CoA. Decanoyl-CoA + NADP+ <=> trans-Dec-2-enoyl-CoA + NADPH + H+ (R04753, EC 1.3.1.38). Catalysed by mitochondrial enoyl-[acyl-carrier protein] reductase / trans-2-enoyl-CoA reductase: MRF1, ETR1.
* 2-trans-Dodecenoyl-CoA => Lauroyl-CoA. Lauroyl-CoA + NADP+ <=> 2-trans-Dodecenoyl-CoA + NADPH + H+ (R03856, EC 1.3.1.38). Catalysed by mitochondrial enoyl-[acyl-carrier protein] reductase / trans-2-enoyl-CoA reductase: MRF1, ETR1.
* trans-Tetradec-2-enoyl-CoA => Tetradecanoyl-CoA. Tetradecanoyl-CoA + NADP+ <=> trans-Tetradec-2-enoyl-CoA + NADPH + H+ (R03989, EC 1.3.1.38). Catalysed by mitochondrial enoyl-[acyl-carrier protein] reductase / trans-2-enoyl-CoA reductase: MRF1, ETR1.
* trans-Hexadec-2-enoyl-CoA => Palmitoyl-CoA. Palmitoyl-CoA + NADP+ <=> trans-Hexadec-2-enoyl-CoA + NADPH + H+ (R01278, EC 1.3.1.38). Catalysed by mitochondrial enoyl-[acyl-carrier protein] reductase / trans-2-enoyl-CoA reductase: MRF1, ETR1.
* Palmitoyl-CoA => Hexadecanoic acid. Palmitoyl-CoA + H2O <=> CoA + Hexadecanoic acid (R01274, EC 3.1.2.22). Catalysed by palmitoyl-protein thioesterase: CaO19.540 (CAALFM_CR04490CA).
* Malonyl-CoA + Very-long-chain acyl-CoA => Very-long-chain 3-oxoacyl-CoA. Very-long-chain acyl-CoA + Malonyl-CoA <=> Very-long-chain 3-oxoacyl-CoA + CO2 + CoA (R10825, EC 2.3.1.199). Catalysed by fatty acid elongase 2: FEN1 (CAALFM_C112790CA), FEN12 (CAALFM_C203230CA).
* Very-long-chain 3-oxoacyl-CoA => Very-long-chain (3R)-3-hydroxyacyl-CoA. Very-long-chain (3R)-3-hydroxyacyl-CoA + NADP+ <=> Very-long-chain 3-oxoacyl-CoA + NADPH + H+ (R10826, EC 1.1.1.330). Catalysed by 17beta-estradiol 17-dehydrogenase / very-long-chain 3-oxoacyl-CoA reductase: CaO19.3859 (CAALFM_CR06070WA).
* Very-long-chain (3R)-3-hydroxyacyl-CoA => Very-long-chain trans-2,3-dehydroacyl-CoA. Very-long-chain (3R)-3-hydroxyacyl-CoA <=> Very-long-chain trans-2,3-dehydroacyl-CoA + H2O (R10827, EC 4.2.1.134). Catalysed by very-long-chain (3R)-3-hydroxyacyl-CoA dehydratase: CaO19.5157 (CAALFM_C703040WA), CaO19.5156 (CAALFM_C703050WA).
* Very-long-chain trans-2,3-dehydroacyl-CoA => Long-chain acyl-CoA. Very-long-chain acyl-CoA + NADP+ <=> Very-long-chain trans-2,3-dehydroacyl-CoA + NADPH + H+ (R10828, EC 1.3.1.93). Catalysed by very-long-chain enoyl-CoA reductase: CaO19.3293 (CAALFM_C101050CA).

[Compounds on the reference map, across all species]
Acetyl-CoA; Acyl-CoA; Malonyl-CoA; Butanoyl-CoA; Palmitoyl-CoA; Fatty acid; Hexadecanoic acid; 3-Oxoacyl-CoA; 2,3-Dehydroacyl-CoA; Long-chain fatty acid; (3S)-3-Hydroxyacyl-CoA; trans-2,3-Dehydroacyl-CoA; Lauroyl-CoA; Octanoyl-CoA; Tetradecanoyl-CoA; Long-chain acyl-CoA; 2-trans-Dodecenoyl-CoA; (S)-3-Hydroxyhexadecanoyl-CoA; 3-Oxopalmitoyl-CoA; (S)-3-Hydroxytetradecanoyl-CoA; 3-Oxotetradecanoyl-CoA; (S)-3-Hydroxydodecanoyl-CoA; 3-Oxododecanoyl-CoA; (S)-Hydroxydecanoyl-CoA; 3-Oxodecanoyl-CoA; (S)-3-Hydroxyoctanoyl-CoA; 3-Oxooctanoyl-CoA; (S)-Hydroxyhexanoyl-CoA; 3-Oxohexanoyl-CoA; Hexanoyl-CoA; trans-Hex-2-enoyl-CoA; trans-Hexadec-2-enoyl-CoA; trans-Tetradec-2-enoyl-CoA; Decanoyl-CoA; trans-Dec-2-enoyl-CoA; trans-Oct-2-enoyl-CoA; Very-long-chain acyl-CoA; Very-long-chain 3-oxoacyl-CoA; Very-long-chain (3R)-3-hydroxyacyl-CoA; Very-long-chain trans-2,3-dehydroacyl-CoA

[Modules complete in this genome]
* Fatty acid elongation in endoplasmic reticulum (M00415)

[Related pathways]
* Fatty acid degradation

[References]
* Seubert W et al. On the mechanism of malonyl-CoA-independent fatty acid synthesis. I. The mechanism of elongation of long-chain fatty acids by acetyl-CoA. Biochim Biophys Acta 164:498-517 (1968) PMID:4387390
* El-Fakhri M and Middleton B. The existence of an inner-membrane-bound, long acyl-chain-specific 3-hydroxyacyl-CoA dehydrogenase in mammalian mitochondria. Biochim Biophys Acta 713:270-9 (1982) PMID:7150615
* Cassagne C et al. Biosynthesis of very long chain fatty acids in higher plants. Prog Lipid Res 33:55-69 (1994) PMID:8190743
* Jakobsson A et al. Fatty acid elongases in mammals: their regulation and roles in metabolism. Prog Lipid Res 45:237-49 (2006) doi:10.1016/j.plipres.2006.01.004
* Blacklock BJ and Jaworski JG. Substrate specificity of Arabidopsis 3-ketoacyl-CoA synthases. Biochem Biophys Res Commun 346:583-90 (2006) doi:10.1016/j.bbrc.2006.05.162
* Shepherd T and Wynne Griffiths D. The effects of stress on plant cuticular waxes. New Phytol 171:469-99 (2006) doi:10.1111/j.1469-8137.2006.01826.x
* Riezman H. The long and short of fatty acid synthesis. Cell 130:587-8 (2007) doi:10.1016/j.cell.2007.08.008
* Raffaele S et al. Very long chain fatty acid and lipid signaling in the response of plants to pathogens. Plant Signal Behav 4:94-9 (2009) doi:10.4161/psb.4.2.7580
